Organism: Capsicum annuum
Source: MapMan bin assignment (PLAZA 5.0)

Calcium-dependent activator (1):
CAN.G968.2

Protein kinase (2):
CAN.G723.22 CAN.G551.85

Calcium-dependent regulatory protein (1):
CAN.G181.66

MapMan bin: External stimuli response > salinity > SOS (Salt Overly Sensitive) signalling pathway > SOS3-SOS2 signalling
Identifier: 26.6.1.1
Parent bin: External stimuli response > salinity > SOS (Salt Overly Sensitive) signalling pathway
Child terms with annotated genes: External stimuli response > salinity > SOS (Salt Overly Sensitive) signalling pathway > SOS3-SOS2 signalling > calcium-dependent SOS2 activator (SOS3) (1); External stimuli response > salinity > SOS (Salt Overly Sensitive) signalling pathway > SOS3-SOS2 signalling > protein kinase (SOS2) (2); External stimuli response > salinity > SOS (Salt Overly Sensitive) signalling pathway > SOS3-SOS2 signalling > calcium-dependent regulatory protein (SCaBP8/CBL10) (1)
